L-tryptophan degradation via kynurenine pathway in Jeotgalibacillus alimentarius

Class: Amino-acid degradation. Proteins placed by automatic annotation (unreviewed entries).

Sub-pathway: L-kynurenine from L-tryptophan
Step 1 of 2: tryptophan 2,3-dioxygenase (EC 1.13.11.11). Genes: kynA (KP77_16080, A0A0C2W294)
  L-tryptophan + O2 = N-formyl-L-kynurenine [RHEA:24536]
Step 2 of 2: arylformamidase (EC 3.5.1.9). Genes: kynB (KP77_14740, A0A0C2S7X6)
  N-formyl-L-kynurenine + H2O = L-kynurenine + formate + H(+) [RHEA:13009]
